L-histidine biosynthesis in Anoxybacillus kestanbolensis

Class: Amino-acid biosynthesis. Proteins placed by automatic annotation (unreviewed entries).

Sub-pathway: L-histidine from 5-phospho-alpha-D-ribose 1-diphosphate
Step 1 of 9: ATP phosphoribosyltransferase (EC 2.4.2.17). Genes: hisG (BO219_07350, A0A1V3FPR9)
  1-(5-phospho-beta-D-ribosyl)-ATP + diphosphate = 5-phospho-alpha-D-ribose 1-diphosphate + ATP [RHEA:18473]
Step 3 of 9: phosphoribosyl-AMP cyclohydrolase (EC 3.5.4.19); phosphoribosyl-ATP diphosphatase (EC 3.6.1.31). Genes: hisI (BO219_07380, A0A1V3FPW0)
  1-(5-phospho-beta-D-ribosyl)-5'-AMP + H2O = 1-(5-phospho-beta-D-ribosyl)-5-[(5-phospho-beta-D-ribosylamino)methylideneamino]imidazole-4-carboxamide [RHEA:20049]
  1-(5-phospho-beta-D-ribosyl)-ATP + H2O = 1-(5-phospho-beta-D-ribosyl)-5'-AMP + diphosphate + H(+) [RHEA:22828]
Step 4 of 9: 1-(5-phosphoribosyl)-5-[(5-phosphoribosylamino)methylideneamino]imidazole-4-carboxamide isomerase (EC 5.3.1.16). Genes: hisA (BO219_07370, A0A1V3FPU5)
  1-(5-phospho-beta-D-ribosyl)-5-[(5-phospho-beta-D-ribosylamino)methylideneamino]imidazole-4-carboxamide = 5-[(5-phospho-1-deoxy-D-ribulos-1-ylimino)methylamino]-1-(5-phospho-beta-D-ribosyl)imidazole-4-carboxamide [RHEA:15469]
Step 5 of 9: imidazole glycerol-phosphate synthase (EC 4.3.2.10). Genes: hisF (BO219_07375, A0A1V3FR48)
  5-[(5-phospho-1-deoxy-D-ribulos-1-ylimino)methylamino]-1-(5-phospho-beta-D-ribosyl)imidazole-4-carboxamide + L-glutamine = D-erythro-1-(imidazol-4-yl)glycerol 3-phosphate + 5-amino-1-(5-phospho-beta-D-ribosyl)imidazole-4-carboxamide + L-glutamate + H(+) [RHEA:24793]
Step 5 of 9: imidazole glycerol-phosphate synthase (EC 4.3.2.10); glutaminase (EC 3.5.1.2). Genes: hisH (BO219_07365, A0A1V3FPR1)
  5-[(5-phospho-1-deoxy-D-ribulos-1-ylimino)methylamino]-1-(5-phospho-beta-D-ribosyl)imidazole-4-carboxamide + L-glutamine = D-erythro-1-(imidazol-4-yl)glycerol 3-phosphate + 5-amino-1-(5-phospho-beta-D-ribosyl)imidazole-4-carboxamide + L-glutamate + H(+) [RHEA:24793]
  L-glutamine + H2O = L-glutamate + NH4(+) [RHEA:15889]
Step 6 of 9: imidazoleglycerol-phosphate dehydratase (EC 4.2.1.19). Genes: hisB (BO219_07360, A0A1V3FPI1)
  D-erythro-1-(imidazol-4-yl)glycerol 3-phosphate = 3-(imidazol-4-yl)-2-oxopropyl phosphate + H2O [RHEA:11040]
Step 7 of 9: histidinol-phosphate transaminase (EC 2.6.1.9). Genes: hisC (BO219_04785, A0A1V3FSN5)
  L-histidinol phosphate + 2-oxoglutarate = 3-(imidazol-4-yl)-2-oxopropyl phosphate + L-glutamate [RHEA:23744]
Step 8 of 9: histidinol-phosphatase (EC 3.1.3.15). Genes: BO219_08960 (A0A1V3FLX2), BO219_05050 (A0A1V3FT29)
  L-histidinol phosphate + H2O = L-histidinol + phosphate [RHEA:14465]
Step 9 of 9: histidinol dehydrogenase (EC 1.1.1.23). Genes: hisD (BO219_07355, A0A1V3FPT0)
  L-histidinol + 2 NAD(+) + H2O = L-histidine + 2 NADH + 3 H(+) [RHEA:20641]

Not placed at a step:
Other members. Genes: hisZ (BO219_07345, A0A1V3FPY7)
